Organism: Digitaria exilis
Source: MapMan bin assignment (PLAZA 5.0)

Genes assigned to this bin (2):
- Dexi1B01G0011220
- Dexi1A01G0011790

MapMan bin: Protein modification > targeting peptide maturation > endomembrane system > gamma secretase complex > component APH1
Identifier: 18.11.1.5.4
Parent bin: Protein modification > targeting peptide maturation > endomembrane system > gamma secretase complex
